Pyridoxine 5'-phosphate biosynthesis in Synergistes jonesii

Class: Cofactor biosynthesis. Proteins placed by automatic annotation (unreviewed entries).

Sub-pathway: pyridoxine 5'-phosphate from D-erythrose 4-phosphate
Step 3 of 5: phosphoserine transaminase (EC 2.6.1.52). Genes: serC (EH55_00450, A0A073ISX4)
  O-phospho-L-serine + 2-oxoglutarate = 3-phosphooxypyruvate + L-glutamate [RHEA:14329]
  4-(phosphooxy)-L-threonine + 2-oxoglutarate = (R)-3-hydroxy-2-oxo-4-phosphooxybutanoate + L-glutamate [RHEA:16573]
